Protein modification > acetylation > NatC N-terminal acetylase complex > catalytic component NAA30
Aquilegia oxysepala, MapMan bin assignment (PLAZA 5.0)

Identifier: 18.2.3.1
Parent bin: Protein modification > acetylation > NatC N-terminal acetylase complex

Genes assigned to this bin (1):
- Aqoxy5G03118
